L-leucine biosynthesis in Clostridium lentum

Class: Amino-acid biosynthesis. Proteins placed by automatic annotation (unreviewed entries).

Sub-pathway: L-leucine from 3-methyl-2-oxobutanoate
Step 1 of 4: 2-isopropylmalate synthase (EC 2.3.3.13). Genes: leuA (H8R92_04200, A0A8I0A579)
  3-methyl-2-oxobutanoate + acetyl-CoA + H2O = (2S)-2-isopropylmalate + CoA + H(+) [RHEA:21524]
Step 2 of 4: 3-isopropylmalate dehydratase (EC 4.2.1.33). Genes: leuC (H8R92_06300, A0A8I0A4U9), leuD (H8R92_06295, A0A8I0DP15)
  (2R,3S)-3-isopropylmalate = (2S)-2-isopropylmalate [RHEA:32287]
Step 3 of 4: 3-isopropylmalate dehydrogenase (EC 1.1.1.85). Genes: leuB (H8R92_06290, A0A8I0DPB4)
  (2R,3S)-3-isopropylmalate + NAD(+) = 4-methyl-2-oxopentanoate + CO2 + NADH [RHEA:32271]
Step 4 of 4: branched-chain-amino-acid transaminase (EC 2.6.1.42). Genes: H8R92_01775 (A0A8I0A4D3)
  L-valine + 2-oxoglutarate = 3-methyl-2-oxobutanoate + L-glutamate [RHEA:24813]
  L-leucine + 2-oxoglutarate = 4-methyl-2-oxopentanoate + L-glutamate [RHEA:18321]
  L-isoleucine + 2-oxoglutarate = (S)-3-methyl-2-oxopentanoate + L-glutamate [RHEA:24801]
